A KEGG organism pathway
Organism: Sphingomonas lacunae (Prokaryotes > Bacteria > Alphaproteobacteria > Sphingomonas)
The steps and any description are KEGG's general ones. This genome's genes are matched to them by orthology.

[Genes]
GV829_13260: M15 family metallopeptidase [K08641; EC 3.4.13.22]
GV829_13350: D-alanine--D-alanine ligase [K01921; EC 6.3.2.4]
alr (GV829_12160): alanine racemase [K01775; EC 5.1.1.1]
GV829_13385: UDP-N-acetylmuramoyl-tripeptide--D-alanyl-D-alanine ligase [K01929; EC 6.3.2.10]
GV829_13380: phospho-N-acetylmuramoyl-pentapeptide-transferase [K01000; EC 2.7.8.13]
murG (GV829_13365): undecaprenyldiphospho-muramoylpentapeptide beta-N-acetylglucosaminyltransferase [K02563; EC 2.4.1.227]
GV829_07750: D-alanyl-D-alanine carboxypeptidase family protein [K07260; EC 3.4.17.14]

This pathway is Vancomycin resistance - Sphingomonas lacunae.
KEGG pathway slan01502
Class: Human Diseases > Drug resistance: antimicrobial
